L-tryptophan degradation via kynurenine pathway in Peribacillus simplex

Class: Amino-acid degradation. Proteins placed by automatic annotation (unreviewed entries).

Sub-pathway: L-kynurenine from L-tryptophan
Step 1 of 2: tryptophan 2,3-dioxygenase (EC 1.13.11.11). Genes: kynA (AS888_18015, A0A109MZE3)
  L-tryptophan + O2 = N-formyl-L-kynurenine [RHEA:24536]
Step 2 of 2: arylformamidase (EC 3.5.1.9). Genes: kynB (AS888_18010, A0A125QS54)
  N-formyl-L-kynurenine + H2O = L-kynurenine + formate + H(+) [RHEA:13009]
